Lipoprotein biosynthesis (diacylglyceryl transfer) in Erwinia psidii

Class: Protein modification. Proteins placed by automatic annotation (unreviewed entries).

Member: phosphatidylglycerol--prolipoprotein diacylglyceryl transferase (EC 2.5.1.145). Genes: lgt (EB241_02645, A0A3N6TY48)
  L-cysteinyl-[prolipoprotein] + a 1,2-diacyl-sn-glycero-3-phospho-(1'-sn-glycerol) = an S-1,2-diacyl-sn-glyceryl-L-cysteinyl-[prolipoprotein] + sn-glycerol 1-phosphate + H(+) [RHEA:56712]
